Organism: Oryza punctata
Source: PlantRegMap (part 3 of 7)
Method: promoter scan with the factor's binding motif, no further support

Genes with the motif in their promoter, continued:
OPUNC03G02170, OPUNC03G02200, OPUNC03G02220, OPUNC03G02230, OPUNC03G02240, OPUNC03G02250, OPUNC03G02270, OPUNC03G02330, OPUNC03G02420, OPUNC03G02440, OPUNC03G02450, OPUNC03G02480, OPUNC03G02490, OPUNC03G02500, OPUNC03G02540, OPUNC03G02550, OPUNC03G02580, OPUNC03G02590, OPUNC03G02620, OPUNC03G02630, OPUNC03G02640, OPUNC03G02650, OPUNC03G02660, OPUNC03G02690, OPUNC03G02720,
OPUNC03G02730, OPUNC03G02800, OPUNC03G02820, OPUNC03G02830, OPUNC03G02850, OPUNC03G02890, OPUNC03G02990, OPUNC03G03010, OPUNC03G03020, OPUNC03G03060, OPUNC03G03110, OPUNC03G03130, OPUNC03G03180, OPUNC03G03200, OPUNC03G03230, OPUNC03G03260, OPUNC03G03330, OPUNC03G03350, OPUNC03G03360, OPUNC03G03430, OPUNC03G03450, OPUNC03G03460, OPUNC03G03490, OPUNC03G03500, OPUNC03G03540,
OPUNC03G03570, OPUNC03G03590, OPUNC03G03610, OPUNC03G03650, OPUNC03G03660, OPUNC03G03670, OPUNC03G03690, OPUNC03G03700, OPUNC03G03720, OPUNC03G03750, OPUNC03G03770, OPUNC03G03810, OPUNC03G03840, OPUNC03G03880, OPUNC03G03910, OPUNC03G03930, OPUNC03G03970, OPUNC03G03980, OPUNC03G04010, OPUNC03G04030, OPUNC03G04050, OPUNC03G04090, OPUNC03G04130, OPUNC03G04140, OPUNC03G04160,
OPUNC03G04240, OPUNC03G04250, OPUNC03G04340, OPUNC03G04370, OPUNC03G04420, OPUNC03G04450, OPUNC03G04510, OPUNC03G04550, OPUNC03G04560, OPUNC03G04570, OPUNC03G04610, OPUNC03G04620, OPUNC03G04640, OPUNC03G04650, OPUNC03G04660, OPUNC03G04670, OPUNC03G04690, OPUNC03G04700, OPUNC03G04780, OPUNC03G04810, OPUNC03G04860, OPUNC03G04870, OPUNC03G04880, OPUNC03G04900, OPUNC03G04920,
OPUNC03G04990, OPUNC03G05000, OPUNC03G05070, OPUNC03G05080, OPUNC03G05090, OPUNC03G05110, OPUNC03G05120, OPUNC03G05130, OPUNC03G05140, OPUNC03G05160, OPUNC03G05200, OPUNC03G05210, OPUNC03G05250, OPUNC03G05270, OPUNC03G05280, OPUNC03G05300, OPUNC03G05310, OPUNC03G05320, OPUNC03G05340, OPUNC03G05380, OPUNC03G05390, OPUNC03G05440, OPUNC03G05510, OPUNC03G05520, OPUNC03G05530,
OPUNC03G05540, OPUNC03G05550, OPUNC03G05560, OPUNC03G05580, OPUNC03G05610, OPUNC03G05640, OPUNC03G05650, OPUNC03G05660, OPUNC03G05670, OPUNC03G05720, OPUNC03G05730, OPUNC03G05750, OPUNC03G05820, OPUNC03G05840, OPUNC03G05850, OPUNC03G05860, OPUNC03G05870, OPUNC03G05880, OPUNC03G05900, OPUNC03G05910, OPUNC03G05920, OPUNC03G05970, OPUNC03G05990, OPUNC03G06010, OPUNC03G06030,
OPUNC03G06040, OPUNC03G06050, OPUNC03G06060, OPUNC03G06100, OPUNC03G06120, OPUNC03G06130, OPUNC03G06140, OPUNC03G06150, OPUNC03G06180, OPUNC03G06220, OPUNC03G06290, OPUNC03G06300, OPUNC03G06320, OPUNC03G06350, OPUNC03G06360, OPUNC03G06380, OPUNC03G06480, OPUNC03G06510, OPUNC03G06530, OPUNC03G06540, OPUNC03G06550, OPUNC03G06560, OPUNC03G06580, OPUNC03G06610, OPUNC03G06620,
OPUNC03G06630, OPUNC03G06670, OPUNC03G06680, OPUNC03G06740, OPUNC03G06780, OPUNC03G06860, OPUNC03G06870, OPUNC03G06880, OPUNC03G06890, OPUNC03G06910, OPUNC03G06920, OPUNC03G06950, OPUNC03G06970, OPUNC03G06980, OPUNC03G07010, OPUNC03G07030, OPUNC03G07040, OPUNC03G07060, OPUNC03G07070, OPUNC03G07090, OPUNC03G07110, OPUNC03G07120, OPUNC03G07150, OPUNC03G07160, OPUNC03G07170,
OPUNC03G07180, OPUNC03G07250, OPUNC03G07260, OPUNC03G07270, OPUNC03G07310, OPUNC03G07320, OPUNC03G07330, OPUNC03G07360, OPUNC03G07390, OPUNC03G07460, OPUNC03G07470, OPUNC03G07500, OPUNC03G07530, OPUNC03G07550, OPUNC03G07560, OPUNC03G07570, OPUNC03G07630, OPUNC03G07640, OPUNC03G07660, OPUNC03G07670, OPUNC03G07690, OPUNC03G07710, OPUNC03G07730, OPUNC03G07810, OPUNC03G07820,
OPUNC03G07830, OPUNC03G07860, OPUNC03G07870, OPUNC03G07920, OPUNC03G07980, OPUNC03G07990, OPUNC03G08000, OPUNC03G08010, OPUNC03G08050, OPUNC03G08130, OPUNC03G08140, OPUNC03G08150, OPUNC03G08160, OPUNC03G08170, OPUNC03G08180, OPUNC03G08230, OPUNC03G08280, OPUNC03G08300, OPUNC03G08310, OPUNC03G08330, OPUNC03G08350, OPUNC03G08380, OPUNC03G08390, OPUNC03G08400, OPUNC03G08410,
OPUNC03G08440, OPUNC03G08450, OPUNC03G08490, OPUNC03G08570, OPUNC03G08610, OPUNC03G08640, OPUNC03G08670, OPUNC03G08760, OPUNC03G08790, OPUNC03G08800, OPUNC03G08900, OPUNC03G08910, OPUNC03G08960, OPUNC03G08980, OPUNC03G09000, OPUNC03G09010, OPUNC03G09040, OPUNC03G09060, OPUNC03G09070, OPUNC03G09090, OPUNC03G09160, OPUNC03G09210, OPUNC03G09280, OPUNC03G09380, OPUNC03G09390,
OPUNC03G09410, OPUNC03G09430, OPUNC03G09440, OPUNC03G09450, OPUNC03G09480, OPUNC03G09520, OPUNC03G09530, OPUNC03G09540, OPUNC03G09550, OPUNC03G09580, OPUNC03G09600, OPUNC03G09610, OPUNC03G09620, OPUNC03G09630, OPUNC03G09640, OPUNC03G09680, OPUNC03G09730, OPUNC03G09760, OPUNC03G09780, OPUNC03G09810, OPUNC03G09840, OPUNC03G09880, OPUNC03G09890, OPUNC03G09910, OPUNC03G09980,
OPUNC03G10010, OPUNC03G10040, OPUNC03G10070, OPUNC03G10080, OPUNC03G10090, OPUNC03G10100, OPUNC03G10140, OPUNC03G10270, OPUNC03G10290, OPUNC03G10300, OPUNC03G10330, OPUNC03G10340, OPUNC03G10380, OPUNC03G10390, OPUNC03G10430, OPUNC03G10450, OPUNC03G10470, OPUNC03G10510, OPUNC03G10520, OPUNC03G10570, OPUNC03G10590, OPUNC03G10620, OPUNC03G10690, OPUNC03G10700, OPUNC03G10720,
OPUNC03G10790, OPUNC03G10820, OPUNC03G10830, OPUNC03G10850, OPUNC03G10860, OPUNC03G10930, OPUNC03G10940, OPUNC03G10960, OPUNC03G10970, OPUNC03G10980, OPUNC03G10990, OPUNC03G11000, OPUNC03G11050, OPUNC03G11060, OPUNC03G11090, OPUNC03G11100, OPUNC03G11130, OPUNC03G11160, OPUNC03G11180, OPUNC03G11230, OPUNC03G11260, OPUNC03G11300, OPUNC03G11370, OPUNC03G11390, OPUNC03G11400,
OPUNC03G11490, OPUNC03G11550, OPUNC03G11560, OPUNC03G11580, OPUNC03G11610, OPUNC03G11620, OPUNC03G11630, OPUNC03G11640, OPUNC03G11650, OPUNC03G11700, OPUNC03G11710, OPUNC03G11720, OPUNC03G11740, OPUNC03G11820, OPUNC03G11830, OPUNC03G11840, OPUNC03G11860, OPUNC03G11880, OPUNC03G11900, OPUNC03G11930, OPUNC03G11940, OPUNC03G11950, OPUNC03G11960, OPUNC03G11990, OPUNC03G12000,
OPUNC03G12010, OPUNC03G12080, OPUNC03G12090, OPUNC03G12100, OPUNC03G12120, OPUNC03G12130, OPUNC03G12140, OPUNC03G12150, OPUNC03G12200, OPUNC03G12210, OPUNC03G12220, OPUNC03G12230, OPUNC03G12250, OPUNC03G12260, OPUNC03G12300, OPUNC03G12340, OPUNC03G12360, OPUNC03G12370, OPUNC03G12390, OPUNC03G12410, OPUNC03G12450, OPUNC03G12480, OPUNC03G12520, OPUNC03G12550, OPUNC03G12570,
OPUNC03G12620, OPUNC03G12630, OPUNC03G12640, OPUNC03G12660, OPUNC03G12670, OPUNC03G12680, OPUNC03G12750, OPUNC03G12790, OPUNC03G12820, OPUNC03G12830, OPUNC03G12860, OPUNC03G12870, OPUNC03G12890, OPUNC03G12900, OPUNC03G12940, OPUNC03G12970, OPUNC03G12980, OPUNC03G12990, OPUNC03G13070, OPUNC03G13090, OPUNC03G13100, OPUNC03G13130, OPUNC03G13160, OPUNC03G13170, OPUNC03G13180,
OPUNC03G13250, OPUNC03G13260, OPUNC03G13280, OPUNC03G13290, OPUNC03G13300, OPUNC03G13310, OPUNC03G13320, OPUNC03G13340, OPUNC03G13350, OPUNC03G13360, OPUNC03G13370, OPUNC03G13380, OPUNC03G13410, OPUNC03G13440, OPUNC03G13460, OPUNC03G13480, OPUNC03G13500, OPUNC03G13520, OPUNC03G13530, OPUNC03G13540, OPUNC03G13590, OPUNC03G13610, OPUNC03G13660, OPUNC03G13670, OPUNC03G13690,
OPUNC03G13720, OPUNC03G13730, OPUNC03G13790, OPUNC03G13800, OPUNC03G13820, OPUNC03G13840, OPUNC03G13860, OPUNC03G13870, OPUNC03G13880, OPUNC03G13890, OPUNC03G13900, OPUNC03G13910, OPUNC03G13940, OPUNC03G13990, OPUNC03G14000, OPUNC03G14030, OPUNC03G14040, OPUNC03G14050, OPUNC03G14080, OPUNC03G14090, OPUNC03G14110, OPUNC03G14120, OPUNC03G14180, OPUNC03G14190, OPUNC03G14200,
OPUNC03G14210, OPUNC03G14250, OPUNC03G14260, OPUNC03G14270, OPUNC03G14290, OPUNC03G14310, OPUNC03G14320, OPUNC03G14330, OPUNC03G14380, OPUNC03G14390, OPUNC03G14410, OPUNC03G14430, OPUNC03G14440, OPUNC03G14460, OPUNC03G14500, OPUNC03G14560, OPUNC03G14570, OPUNC03G14580, OPUNC03G14630, OPUNC03G14660, OPUNC03G14720, OPUNC03G14780, OPUNC03G14810, OPUNC03G14830, OPUNC03G14850,
OPUNC03G14890, OPUNC03G14900, OPUNC03G14920, OPUNC03G14980, OPUNC03G15000, OPUNC03G15040, OPUNC03G15050, OPUNC03G15090, OPUNC03G15120, OPUNC03G15130, OPUNC03G15180, OPUNC03G15190, OPUNC03G15200, OPUNC03G15240, OPUNC03G15260, OPUNC03G15280, OPUNC03G15300, OPUNC03G15380, OPUNC03G15410, OPUNC03G15420, OPUNC03G15440, OPUNC03G15490, OPUNC03G15540, OPUNC03G15600, OPUNC03G15660,
OPUNC03G15700, OPUNC03G15720, OPUNC03G15750, OPUNC03G15780, OPUNC03G15790, OPUNC03G15810, OPUNC03G15830, OPUNC03G15860, OPUNC03G15870, OPUNC03G15880, OPUNC03G15890, OPUNC03G15910, OPUNC03G15950, OPUNC03G15960, OPUNC03G15970, OPUNC03G15990, OPUNC03G16000, OPUNC03G16030, OPUNC03G16050, OPUNC03G16060, OPUNC03G16080, OPUNC03G16090, OPUNC03G16100, OPUNC03G16130, OPUNC03G16140,
OPUNC03G16150, OPUNC03G16200, OPUNC03G16210, OPUNC03G16220, OPUNC03G16260, OPUNC03G16290, OPUNC03G16300, OPUNC03G16320, OPUNC03G16330, OPUNC03G16340, OPUNC03G16350, OPUNC03G16360, OPUNC03G16380, OPUNC03G16400, OPUNC03G16420, OPUNC03G16440, OPUNC03G16450, OPUNC03G16460, OPUNC03G16470, OPUNC03G16480, OPUNC03G16500, OPUNC03G16510, OPUNC03G16550, OPUNC03G16560, OPUNC03G16580,
OPUNC03G16610, OPUNC03G16640, OPUNC03G16660, OPUNC03G16670, OPUNC03G16680, OPUNC03G16690, OPUNC03G16700, OPUNC03G16710, OPUNC03G16720, OPUNC03G16740, OPUNC03G16780, OPUNC03G16860, OPUNC03G16870, OPUNC03G16900, OPUNC03G16920, OPUNC03G16950, OPUNC03G16960, OPUNC03G17010, OPUNC03G17020, OPUNC03G17030, OPUNC03G17070, OPUNC03G17080, OPUNC03G17090, OPUNC03G17100, OPUNC03G17110,
OPUNC03G17150, OPUNC03G17160, OPUNC03G17170, OPUNC03G17180, OPUNC03G17210, OPUNC03G17220, OPUNC03G17240, OPUNC03G17280, OPUNC03G17290, OPUNC03G17310, OPUNC03G17330, OPUNC03G17340, OPUNC03G17380, OPUNC03G17390, OPUNC03G17400, OPUNC03G17420, OPUNC03G17430, OPUNC03G17440, OPUNC03G17450, OPUNC03G17460, OPUNC03G17470, OPUNC03G17480, OPUNC03G17570, OPUNC03G17640, OPUNC03G17660,
OPUNC03G17670, OPUNC03G17690, OPUNC03G17700, OPUNC03G17780, OPUNC03G17790, OPUNC03G17840, OPUNC03G17860, OPUNC03G17870, OPUNC03G17900, OPUNC03G17940, OPUNC03G18030, OPUNC03G18050, OPUNC03G18090, OPUNC03G18110, OPUNC03G18120, OPUNC03G18150, OPUNC03G18200, OPUNC03G18210, OPUNC03G18270, OPUNC03G18290, OPUNC03G18300, OPUNC03G18310, OPUNC03G18350, OPUNC03G18380, OPUNC03G18400,
OPUNC03G18410, OPUNC03G18430, OPUNC03G18450, OPUNC03G18470, OPUNC03G18480, OPUNC03G18490, OPUNC03G18520, OPUNC03G18580, OPUNC03G18590, OPUNC03G18610, OPUNC03G18640, OPUNC03G18680, OPUNC03G18710, OPUNC03G18720, OPUNC03G18750, OPUNC03G18760, OPUNC03G18790, OPUNC03G18800, OPUNC03G18820, OPUNC03G18830, OPUNC03G18840, OPUNC03G18850, OPUNC03G18890, OPUNC03G18900, OPUNC03G18940,
OPUNC03G18960, OPUNC03G18970, OPUNC03G18990, OPUNC03G19080, OPUNC03G19090, OPUNC03G19100, OPUNC03G19110, OPUNC03G19120, OPUNC03G19130, OPUNC03G19150, OPUNC03G19160, OPUNC03G19180, OPUNC03G19200, OPUNC03G19210, OPUNC03G19240, OPUNC03G19270, OPUNC03G19290, OPUNC03G19300, OPUNC03G19330, OPUNC03G19350, OPUNC03G19370, OPUNC03G19400, OPUNC03G19450, OPUNC03G19520, OPUNC03G19580,
OPUNC03G19590, OPUNC03G19600, OPUNC03G19630, OPUNC03G19700, OPUNC03G19720, OPUNC03G19820, OPUNC03G19830, OPUNC03G19840, OPUNC03G19860, OPUNC03G19870, OPUNC03G19880, OPUNC03G19940, OPUNC03G19950, OPUNC03G19960, OPUNC03G19970, OPUNC03G19980, OPUNC03G20030, OPUNC03G20040, OPUNC03G20050, OPUNC03G20110, OPUNC03G20130, OPUNC03G20150, OPUNC03G20240, OPUNC03G20260, OPUNC03G20270,
OPUNC03G20330, OPUNC03G20400, OPUNC03G20410, OPUNC03G20420, OPUNC03G20430, OPUNC03G20440, OPUNC03G20450, OPUNC03G20460, OPUNC03G20470, OPUNC03G20480, OPUNC03G20490, OPUNC03G20500, OPUNC03G20510, OPUNC03G20520, OPUNC03G20550, OPUNC03G20590, OPUNC03G20640, OPUNC03G20660, OPUNC03G20680, OPUNC03G20710, OPUNC03G20730, OPUNC03G20920, OPUNC03G20940, OPUNC03G21000, OPUNC03G21030,
OPUNC03G21040, OPUNC03G21050, OPUNC03G21080, OPUNC03G21090, OPUNC03G21260, OPUNC03G21270, OPUNC03G21290, OPUNC03G21300, OPUNC03G21360, OPUNC03G21460, OPUNC03G21490, OPUNC03G21520, OPUNC03G21570, OPUNC03G21600, OPUNC03G21630, OPUNC03G21650, OPUNC03G21660, OPUNC03G21720, OPUNC03G21730, OPUNC03G21760, OPUNC03G21770, OPUNC03G21790, OPUNC03G21920, OPUNC03G21930, OPUNC03G21940,
OPUNC03G22010, OPUNC03G22050, OPUNC03G22070, OPUNC03G22160, OPUNC03G22210, OPUNC03G22240, OPUNC03G22260, OPUNC03G22330, OPUNC03G22380, OPUNC03G22390, OPUNC03G22400, OPUNC03G22450, OPUNC03G22460, OPUNC03G22590, OPUNC03G22610, OPUNC03G22620, OPUNC03G22630, OPUNC03G22650, OPUNC03G22660, OPUNC03G22670, OPUNC03G22680, OPUNC03G22700, OPUNC03G22710, OPUNC03G22720, OPUNC03G22740,
OPUNC03G22750, OPUNC03G22760, OPUNC03G22770, OPUNC03G22780, OPUNC03G22880, OPUNC03G22890, OPUNC03G22930, OPUNC03G22960, OPUNC03G22980, OPUNC03G23020, OPUNC03G23030, OPUNC03G23040, OPUNC03G23110, OPUNC03G23120, OPUNC03G23140, OPUNC03G23150, OPUNC03G23190, OPUNC03G23220, OPUNC03G23230, OPUNC03G23260, OPUNC03G23270, OPUNC03G23280, OPUNC03G23290, OPUNC03G23300, OPUNC03G23340,
OPUNC03G23360, OPUNC03G23430, OPUNC03G23460, OPUNC03G23470, OPUNC03G23490, OPUNC03G23500, OPUNC03G23580, OPUNC03G23610, OPUNC03G23630, OPUNC03G23640, OPUNC03G23670, OPUNC03G23690, OPUNC03G23700, OPUNC03G23710, OPUNC03G23750, OPUNC03G23810, OPUNC03G23850, OPUNC03G23860, OPUNC03G23880, OPUNC03G23930, OPUNC03G23980, OPUNC03G24000, OPUNC03G24110, OPUNC03G24140, OPUNC03G24160,
OPUNC03G24190, OPUNC03G24200, OPUNC03G24220, OPUNC03G24280, OPUNC03G24300, OPUNC03G24380, OPUNC03G24400, OPUNC03G24430, OPUNC03G24450, OPUNC03G24470, OPUNC03G24520, OPUNC03G24540, OPUNC03G24550, OPUNC03G24560, OPUNC03G24600, OPUNC03G24610, OPUNC03G24630, OPUNC03G24680, OPUNC03G24700, OPUNC03G24710, OPUNC03G24720, OPUNC03G24760, OPUNC03G24770, OPUNC03G24800, OPUNC03G24810,
OPUNC03G24830, OPUNC03G24840, OPUNC03G24850, OPUNC03G24860, OPUNC03G24870, OPUNC03G24900, OPUNC03G24930, OPUNC03G24940, OPUNC03G24960, OPUNC03G24970, OPUNC03G24980, OPUNC03G25020, OPUNC03G25030, OPUNC03G25080, OPUNC03G25090, OPUNC03G25130, OPUNC03G25140, OPUNC03G25160, OPUNC03G25170, OPUNC03G25180, OPUNC03G25200, OPUNC03G25250, OPUNC03G25270, OPUNC03G25310, OPUNC03G25320,
OPUNC03G25340, OPUNC03G25390, OPUNC03G25400, OPUNC03G25420, OPUNC03G25450, OPUNC03G25460, OPUNC03G25480, OPUNC03G25500, OPUNC03G25520, OPUNC03G25530, OPUNC03G25600, OPUNC03G25670, OPUNC03G25680, OPUNC03G25690, OPUNC03G25700, OPUNC03G25760, OPUNC03G25770, OPUNC03G25820, OPUNC03G25850, OPUNC03G25860, OPUNC03G25870, OPUNC03G25880, OPUNC03G25910, OPUNC03G25930, OPUNC03G25940,
OPUNC03G25950, OPUNC03G25960, OPUNC03G25970, OPUNC03G26000, OPUNC03G26010, OPUNC03G26040, OPUNC03G26090, OPUNC03G26100, OPUNC03G26130, OPUNC03G26140, OPUNC03G26160, OPUNC03G26180, OPUNC03G26200, OPUNC03G26240, OPUNC03G26270, OPUNC03G26300, OPUNC03G26320, OPUNC03G26340, OPUNC03G26350, OPUNC03G26370, OPUNC03G26390, OPUNC03G26400, OPUNC03G26420, OPUNC03G26440, OPUNC03G26470,
OPUNC03G26480, OPUNC03G26490, OPUNC03G26510, OPUNC03G26520, OPUNC03G26530, OPUNC03G26540, OPUNC03G26560, OPUNC03G26600, OPUNC03G26610, OPUNC03G26630, OPUNC03G26640, OPUNC03G26700, OPUNC03G26710, OPUNC03G26740, OPUNC03G26770, OPUNC03G26790, OPUNC03G26800, OPUNC03G26820, OPUNC03G26870, OPUNC03G26880, OPUNC03G26940, OPUNC03G26960, OPUNC03G26990, OPUNC03G27050, OPUNC03G27060,
OPUNC03G27080, OPUNC03G27090, OPUNC03G27100, OPUNC03G27110, OPUNC03G27140, OPUNC03G27170, OPUNC03G27180, OPUNC03G27190, OPUNC03G27210, OPUNC03G27230, OPUNC03G27240, OPUNC03G27280, OPUNC03G27290, OPUNC03G27350, OPUNC03G27380, OPUNC03G27400, OPUNC03G27420, OPUNC03G27470, OPUNC03G27480, OPUNC03G27490, OPUNC03G27510, OPUNC03G27520, OPUNC03G27530, OPUNC03G27540, OPUNC03G27560,
OPUNC03G27570, OPUNC03G27620, OPUNC03G27630, OPUNC03G27640, OPUNC03G27680, OPUNC03G27690, OPUNC03G27700, OPUNC03G27710, OPUNC03G27720, OPUNC03G27730, OPUNC03G27800, OPUNC03G27810, OPUNC03G27820, OPUNC03G27840, OPUNC03G27850, OPUNC03G27860, OPUNC03G27890, OPUNC03G27920, OPUNC03G27930, OPUNC03G27950, OPUNC03G27980, OPUNC03G28050, OPUNC03G28070, OPUNC03G28090, OPUNC03G28110,
OPUNC03G28130, OPUNC03G28140, OPUNC03G28160, OPUNC03G28170, OPUNC03G28180, OPUNC03G28190, OPUNC03G28200, OPUNC03G28230, OPUNC03G28250, OPUNC03G28280, OPUNC03G28300, OPUNC03G28310, OPUNC03G28330, OPUNC03G28340, OPUNC03G28370, OPUNC03G28420, OPUNC03G28430, OPUNC03G28440, OPUNC03G28450, OPUNC03G28460, OPUNC03G28500, OPUNC03G28530, OPUNC03G28540, OPUNC03G28560, OPUNC03G28570,
OPUNC03G28600, OPUNC03G28620, OPUNC03G28660, OPUNC03G28700, OPUNC03G28710, OPUNC03G28750, OPUNC03G28760, OPUNC03G28770, OPUNC03G28790, OPUNC03G28810, OPUNC03G28830, OPUNC03G28840, OPUNC03G28860, OPUNC03G28880, OPUNC03G28950, OPUNC03G28970, OPUNC03G28980, OPUNC03G28990, OPUNC03G29000, OPUNC03G29010, OPUNC03G29020, OPUNC03G29040, OPUNC03G29050, OPUNC03G29080, OPUNC03G29110,
OPUNC03G29120, OPUNC03G29150, OPUNC03G29160, OPUNC03G29170, OPUNC03G29180, OPUNC03G29210, OPUNC03G29240, OPUNC03G29270, OPUNC03G29280, OPUNC03G29290, OPUNC03G29340, OPUNC03G29380, OPUNC03G29390, OPUNC03G29400, OPUNC03G29410, OPUNC03G29420, OPUNC03G29430, OPUNC03G29440, OPUNC03G29450, OPUNC03G29460, OPUNC03G29480, OPUNC03G29490, OPUNC03G29530, OPUNC03G29540, OPUNC03G29570,
OPUNC03G29620, OPUNC03G29650, OPUNC03G29670, OPUNC03G29710, OPUNC03G29760, OPUNC03G29800, OPUNC03G29820, OPUNC03G29830, OPUNC03G29860, OPUNC03G29890, OPUNC03G29900, OPUNC03G29920, OPUNC03G29940, OPUNC03G29980, OPUNC03G30000, OPUNC03G30010, OPUNC03G30030, OPUNC03G30050, OPUNC03G30060, OPUNC03G30070, OPUNC03G30150, OPUNC03G30170, OPUNC03G30180, OPUNC03G30200, OPUNC03G30220,
OPUNC03G30240, OPUNC03G30250, OPUNC03G30330, OPUNC03G30390, OPUNC03G30410, OPUNC03G30420, OPUNC03G30430, OPUNC03G30450, OPUNC03G30460, OPUNC03G30480, OPUNC03G30490, OPUNC03G30510, OPUNC03G30540, OPUNC03G30550, OPUNC03G30570, OPUNC03G30580, OPUNC03G30590, OPUNC03G30610, OPUNC03G30620, OPUNC03G30630, OPUNC03G30640, OPUNC03G30660, OPUNC03G30670, OPUNC03G30710, OPUNC03G30760,
OPUNC03G30770, OPUNC03G30780, OPUNC03G30790, OPUNC03G30820, OPUNC03G30850, OPUNC03G30860, OPUNC03G30880, OPUNC03G30900, OPUNC03G30910, OPUNC03G30930, OPUNC03G30940, OPUNC03G30960, OPUNC03G30970, OPUNC03G30980, OPUNC03G31020, OPUNC03G31030, OPUNC03G31070, OPUNC03G31080, OPUNC03G31110, OPUNC03G31120, OPUNC03G31130, OPUNC03G31180, OPUNC03G31200, OPUNC03G31220, OPUNC03G31260,
OPUNC03G31270, OPUNC03G31280, OPUNC03G31290, OPUNC03G31300, OPUNC03G31310, OPUNC03G31340, OPUNC03G31350, OPUNC03G31370, OPUNC03G31380, OPUNC03G31390, OPUNC03G31410, OPUNC03G31420, OPUNC03G31440, OPUNC03G31460, OPUNC03G31510, OPUNC03G31590, OPUNC03G31630, OPUNC03G31640, OPUNC03G31660, OPUNC03G31670, OPUNC03G31720, OPUNC03G31730, OPUNC03G31740, OPUNC03G31750, OPUNC03G31770,
OPUNC03G31790, OPUNC03G31830, OPUNC03G31840, OPUNC03G31860, OPUNC03G31870, OPUNC03G31880, OPUNC03G31900, OPUNC03G31910, OPUNC03G31930, OPUNC03G31940, OPUNC03G31990, OPUNC03G32000, OPUNC03G32010, OPUNC03G32030, OPUNC03G32040, OPUNC03G32050, OPUNC03G32060, OPUNC03G32070, OPUNC03G32100, OPUNC03G32150, OPUNC03G32160, OPUNC03G32190, OPUNC03G32210, OPUNC03G32290, OPUNC03G32300,
OPUNC03G32310, OPUNC03G32330, OPUNC03G32350, OPUNC03G32390, OPUNC03G32400, OPUNC03G32430, OPUNC03G32440, OPUNC03G32460, OPUNC03G32490, OPUNC03G32520, OPUNC03G32560, OPUNC03G32570, OPUNC03G32590, OPUNC03G32600, OPUNC03G32610, OPUNC03G32630, OPUNC03G32650, OPUNC03G32680, OPUNC03G32710, OPUNC03G32730, OPUNC03G32740, OPUNC03G32750, OPUNC03G32760, OPUNC03G32800, OPUNC03G32810,
OPUNC03G32820, OPUNC03G32860, OPUNC03G32870, OPUNC03G32880, OPUNC03G32890, OPUNC03G32900, OPUNC03G32950, OPUNC03G32970, OPUNC03G32980, OPUNC03G32990, OPUNC03G33010, OPUNC03G33040, OPUNC03G33050, OPUNC03G33060, OPUNC03G33070, OPUNC03G33080, OPUNC03G33100, OPUNC03G33140, OPUNC03G33160, OPUNC03G33170, OPUNC03G33180, OPUNC03G33200, OPUNC03G33230, OPUNC03G33260, OPUNC03G33270,
OPUNC03G33280, OPUNC03G33300, OPUNC03G33320, OPUNC03G33360, OPUNC03G33430, OPUNC03G33440, OPUNC03G33450, OPUNC03G33460, OPUNC03G33480, OPUNC03G33490, OPUNC03G33510, OPUNC03G33520, OPUNC03G33550, OPUNC03G33560, OPUNC03G33570, OPUNC03G33580, OPUNC03G33590, OPUNC03G33600, OPUNC03G33610, OPUNC03G33640, OPUNC03G33650, OPUNC03G33660, OPUNC03G33670, OPUNC03G33680, OPUNC03G33690,
OPUNC03G33700, OPUNC03G33710, OPUNC03G33720, OPUNC03G33730, OPUNC03G33750, OPUNC03G33760, OPUNC03G33790, OPUNC03G33810, OPUNC03G33820, OPUNC03G33840, OPUNC03G33850, OPUNC03G33860, OPUNC03G33900, OPUNC03G33920, OPUNC03G34010, OPUNC03G34020, OPUNC03G34040, OPUNC03G34050, OPUNC03G34090, OPUNC03G34100, OPUNC03G34110, OPUNC03G34150, OPUNC03G34160, OPUNC03G34170, OPUNC03G34200,
OPUNC03G34210, OPUNC03G34230, OPUNC03G34250, OPUNC03G34260, OPUNC03G34270, OPUNC03G34280, OPUNC03G34320, OPUNC03G34330, OPUNC03G34360, OPUNC03G34370, OPUNC03G34380, OPUNC03G34420, OPUNC03G34450, OPUNC03G34460, OPUNC03G34470, OPUNC03G34480, OPUNC03G34500, OPUNC03G34530, OPUNC03G34540, OPUNC03G34570, OPUNC03G34580, OPUNC03G34590, OPUNC03G34630, OPUNC03G34660, OPUNC03G34680,
OPUNC03G34700, OPUNC03G34710, OPUNC03G34720, OPUNC03G34740, OPUNC03G34750, OPUNC03G34760, OPUNC03G34780, OPUNC03G34790, OPUNC03G34810, OPUNC03G34830, OPUNC03G34850, OPUNC03G34860, OPUNC03G34870, OPUNC03G34910, OPUNC03G34920, OPUNC03G34940, OPUNC03G34950, OPUNC03G34960, OPUNC03G34990, OPUNC03G35030, OPUNC03G35050, OPUNC03G35090, OPUNC03G35100, OPUNC03G35160, OPUNC03G35180,
OPUNC03G35200, OPUNC03G35240, OPUNC03G35270, OPUNC03G35340, OPUNC03G35350, OPUNC03G35360, OPUNC03G35370, OPUNC03G35410, OPUNC03G35460, OPUNC03G35470, OPUNC03G35480, OPUNC03G35500, OPUNC03G35510, OPUNC03G35520, OPUNC03G35540, OPUNC03G35590, OPUNC03G35620, OPUNC03G35630, OPUNC03G35680, OPUNC03G35710, OPUNC03G35740, OPUNC03G35750, OPUNC03G35760, OPUNC03G35790, OPUNC03G35800,
OPUNC03G35830, OPUNC03G35850, OPUNC03G35880, OPUNC03G35920, OPUNC03G35940, OPUNC03G35960, OPUNC03G35980, OPUNC03G36010, OPUNC03G36020, OPUNC03G36060, OPUNC03G36090, OPUNC03G36100, OPUNC03G36110, OPUNC03G36150, OPUNC03G36170, OPUNC03G36190, OPUNC03G36210, OPUNC03G36220, OPUNC03G36250, OPUNC03G36270, OPUNC03G36290, OPUNC03G36300, OPUNC03G36310, OPUNC03G36320, OPUNC03G36350,
OPUNC03G36360, OPUNC03G36380, OPUNC03G36400, OPUNC03G36420, OPUNC03G36430, OPUNC03G36440, OPUNC03G36460, OPUNC03G36490, OPUNC03G36510, OPUNC03G36550, OPUNC03G36590, OPUNC03G36600, OPUNC03G36620, OPUNC03G36630, OPUNC03G36680, OPUNC03G36700, OPUNC03G36710, OPUNC03G36730, OPUNC03G36740, OPUNC03G36760, OPUNC03G36770, OPUNC03G36780, OPUNC03G36790, OPUNC03G36810, OPUNC03G36820,
OPUNC03G36830, OPUNC03G36860, OPUNC03G36870, OPUNC03G36890, OPUNC03G36900, OPUNC03G36930, OPUNC03G36960, OPUNC03G36990, OPUNC03G37050, OPUNC03G37080, OPUNC03G37120, OPUNC03G37130, OPUNC03G37160, OPUNC03G37170, OPUNC03G37200, OPUNC03G37240, OPUNC03G37260, OPUNC03G37330, OPUNC03G37340, OPUNC03G37350, OPUNC03G37380, OPUNC03G37400, OPUNC03G37420, OPUNC03G37440, OPUNC03G37450,
OPUNC03G37460, OPUNC03G37550, OPUNC03G37560, OPUNC03G37570, OPUNC03G37610, OPUNC03G37620, OPUNC03G37630, OPUNC03G37640, OPUNC03G37650, OPUNC03G37660, OPUNC03G37700, OPUNC03G37710, OPUNC03G37760, OPUNC03G37770, OPUNC03G37790, OPUNC03G37810, OPUNC03G37820, OPUNC03G37830, OPUNC03G37840, OPUNC03G37850, OPUNC03G37860, OPUNC03G37880, OPUNC03G37910, OPUNC03G37920, OPUNC03G37970,
OPUNC03G37980, OPUNC03G38000, OPUNC03G38030, OPUNC03G38040, OPUNC03G38050, OPUNC03G38080, OPUNC03G38110, OPUNC03G38150, OPUNC03G38170, OPUNC03G38190, OPUNC03G38200, OPUNC03G38210, OPUNC03G38220, OPUNC03G38230, OPUNC03G38240, OPUNC03G38250, OPUNC03G38310, OPUNC03G38340, OPUNC03G38350, OPUNC03G38360, OPUNC03G38370, OPUNC03G38380, OPUNC03G38390, OPUNC03G38410, OPUNC03G38420,
OPUNC03G38430, OPUNC03G38440, OPUNC03G38450, OPUNC03G38460, OPUNC03G38470, OPUNC03G38520, OPUNC03G38530, OPUNC03G38560, OPUNC03G38570, OPUNC03G38600, OPUNC03G38640, OPUNC03G38730, OPUNC03G38750, OPUNC03G38770, OPUNC03G38780, OPUNC03G38800, OPUNC03G38810, OPUNC03G38820, OPUNC03G38830, OPUNC03G38850, OPUNC03G38900, OPUNC03G38920, OPUNC03G38950, OPUNC03G38960, OPUNC04G00020,
OPUNC04G00030, OPUNC04G00070, OPUNC04G00140, OPUNC04G00190, OPUNC04G00220, OPUNC04G00270, OPUNC04G00280, OPUNC04G00310, OPUNC04G00320, OPUNC04G00380, OPUNC04G00400, OPUNC04G00410, OPUNC04G00500, OPUNC04G00520, OPUNC04G00530, OPUNC04G00540, OPUNC04G00550, OPUNC04G00560, OPUNC04G00570, OPUNC04G00650, OPUNC04G00670, OPUNC04G00700, OPUNC04G00710, OPUNC04G00760, OPUNC04G00790,
OPUNC04G00800, OPUNC04G00810, OPUNC04G00820, OPUNC04G00830, OPUNC04G00840, OPUNC04G00850, OPUNC04G00860, OPUNC04G00890, OPUNC04G00900, OPUNC04G00930, OPUNC04G00950, OPUNC04G00970, OPUNC04G00980, OPUNC04G01020, OPUNC04G01030, OPUNC04G01040, OPUNC04G01080, OPUNC04G01270, OPUNC04G01280, OPUNC04G01380, OPUNC04G01390, OPUNC04G01410, OPUNC04G01460, OPUNC04G01470, OPUNC04G01480,
OPUNC04G01500, OPUNC04G01560, OPUNC04G01570, OPUNC04G01580, OPUNC04G01680, OPUNC04G01710, OPUNC04G01770, OPUNC04G01870, OPUNC04G01890, OPUNC04G01900, OPUNC04G01920, OPUNC04G01980, OPUNC04G01990, OPUNC04G02010, OPUNC04G02020, OPUNC04G02130, OPUNC04G02160, OPUNC04G02180, OPUNC04G02210, OPUNC04G02240, OPUNC04G02250, OPUNC04G02270, OPUNC04G02280, OPUNC04G02290, OPUNC04G02310,
OPUNC04G02320, OPUNC04G02370, OPUNC04G02500, OPUNC04G02510, OPUNC04G02590, OPUNC04G02610, OPUNC04G02630, OPUNC04G02670, OPUNC04G02680, OPUNC04G02720, OPUNC04G02730, OPUNC04G02760, OPUNC04G02970, OPUNC04G03000, OPUNC04G03010, OPUNC04G03020, OPUNC04G03030, OPUNC04G03040, OPUNC04G03060, OPUNC04G03070, OPUNC04G03100, OPUNC04G03140, OPUNC04G03240, OPUNC04G03310, OPUNC04G03380,
OPUNC04G03430, OPUNC04G03460, OPUNC04G03510, OPUNC04G03630, OPUNC04G03640, OPUNC04G03650, OPUNC04G03710, OPUNC04G03730, OPUNC04G03740, OPUNC04G03840, OPUNC04G03850, OPUNC04G03880, OPUNC04G03910, OPUNC04G03920, OPUNC04G03930, OPUNC04G03970, OPUNC04G03980, OPUNC04G03990, OPUNC04G04040, OPUNC04G04100, OPUNC04G04180, OPUNC04G04210, OPUNC04G04220, OPUNC04G04230, OPUNC04G04260,
OPUNC04G04300, OPUNC04G04350, OPUNC04G04380, OPUNC04G04390, OPUNC04G04460, OPUNC04G04470, OPUNC04G04480, OPUNC04G04490, OPUNC04G04520, OPUNC04G04540, OPUNC04G04560, OPUNC04G04590, OPUNC04G04640, OPUNC04G04650, OPUNC04G04680, OPUNC04G04710, OPUNC04G04720, OPUNC04G04760, OPUNC04G04770, OPUNC04G04780, OPUNC04G04830, OPUNC04G04840, OPUNC04G04850, OPUNC04G04860, OPUNC04G04900,
OPUNC04G04910, OPUNC04G04930, OPUNC04G04980, OPUNC04G05020, OPUNC04G05030, OPUNC04G05060, OPUNC04G05080, OPUNC04G05090, OPUNC04G05120, OPUNC04G05130, OPUNC04G05140, OPUNC04G05150, OPUNC04G05160, OPUNC04G05170, OPUNC04G05180, OPUNC04G05220, OPUNC04G05260, OPUNC04G05270, OPUNC04G05290, OPUNC04G05300, OPUNC04G05320, OPUNC04G05370, OPUNC04G05390, OPUNC04G05400, OPUNC04G05470,
OPUNC04G05480, OPUNC04G05490, OPUNC04G05540, OPUNC04G05600, OPUNC04G05620, OPUNC04G05640, OPUNC04G05680, OPUNC04G05690, OPUNC04G05740, OPUNC04G05750, OPUNC04G05780, OPUNC04G05790, OPUNC04G05800, OPUNC04G05810, OPUNC04G05860, OPUNC04G06060, OPUNC04G06090, OPUNC04G06100, OPUNC04G06110, OPUNC04G06120, OPUNC04G06130, OPUNC04G06140, OPUNC04G06170, OPUNC04G06180, OPUNC04G06250,
OPUNC04G06260, OPUNC04G06290, OPUNC04G06370, OPUNC04G06390, OPUNC04G06400, OPUNC04G06420, OPUNC04G06440, OPUNC04G06450, OPUNC04G06490, OPUNC04G06510, OPUNC04G06530, OPUNC04G06550, OPUNC04G06580, OPUNC04G06810, OPUNC04G06820, OPUNC04G06830, OPUNC04G06840, OPUNC04G06860, OPUNC04G06880, OPUNC04G06890, OPUNC04G06900, OPUNC04G06910, OPUNC04G06930, OPUNC04G06940, OPUNC04G06950,
OPUNC04G06960, OPUNC04G06970, OPUNC04G07010, OPUNC04G07020, OPUNC04G07070, OPUNC04G07080, OPUNC04G07110, OPUNC04G07120, OPUNC04G07130, OPUNC04G07140, OPUNC04G07150, OPUNC04G07160, OPUNC04G07170, OPUNC04G07240, OPUNC04G07260, OPUNC04G07290, OPUNC04G07300, OPUNC04G07310, OPUNC04G07380, OPUNC04G07390, OPUNC04G07510, OPUNC04G07570, OPUNC04G07630, OPUNC04G07640, OPUNC04G07650,
OPUNC04G07660, OPUNC04G07690, OPUNC04G07700, OPUNC04G07710, OPUNC04G07720, OPUNC04G07780, OPUNC04G07790, OPUNC04G07800, OPUNC04G07870, OPUNC04G07880, OPUNC04G07900, OPUNC04G07940, OPUNC04G07970, OPUNC04G07980, OPUNC04G08020, OPUNC04G08090, OPUNC04G08100, OPUNC04G08120, OPUNC04G08130, OPUNC04G08150, OPUNC04G08160, OPUNC04G08170, OPUNC04G08180, OPUNC04G08200, OPUNC04G08210,
OPUNC04G08230, OPUNC04G08240, OPUNC04G08250, OPUNC04G08270, OPUNC04G08340, OPUNC04G08350, OPUNC04G08360, OPUNC04G08400, OPUNC04G08430, OPUNC04G08440, OPUNC04G08490, OPUNC04G08500, OPUNC04G08520, OPUNC04G08530, OPUNC04G08540, OPUNC04G08580, OPUNC04G08610, OPUNC04G08620, OPUNC04G08630, OPUNC04G08670, OPUNC04G08690, OPUNC04G08720, OPUNC04G08740, OPUNC04G08760, OPUNC04G08780,
OPUNC04G08820, OPUNC04G08830, OPUNC04G08840, OPUNC04G08860, OPUNC04G08930, OPUNC04G08940, OPUNC04G08960, OPUNC04G08970, OPUNC04G08990, OPUNC04G09010, OPUNC04G09030, OPUNC04G09040, OPUNC04G09070, OPUNC04G09100, OPUNC04G09120, OPUNC04G09140, OPUNC04G09190, OPUNC04G09260, OPUNC04G09310, OPUNC04G09350, OPUNC04G09360, OPUNC04G09420, OPUNC04G09470, OPUNC04G09500, OPUNC04G09510,
OPUNC04G09540, OPUNC04G09560, OPUNC04G09570, OPUNC04G09580, OPUNC04G09610, OPUNC04G09630, OPUNC04G09660, OPUNC04G09680, OPUNC04G09690, OPUNC04G09760, OPUNC04G09780, OPUNC04G09900, OPUNC04G09910, OPUNC04G09920, OPUNC04G09950, OPUNC04G09960, OPUNC04G09980, OPUNC04G09990, OPUNC04G10030, OPUNC04G10070, OPUNC04G10110, OPUNC04G10120, OPUNC04G10130, OPUNC04G10170, OPUNC04G10190,
OPUNC04G10200, OPUNC04G10220, OPUNC04G10230, OPUNC04G10250, OPUNC04G10270, OPUNC04G10280, OPUNC04G10330, OPUNC04G10340, OPUNC04G10350, OPUNC04G10420, OPUNC04G10470, OPUNC04G10480, OPUNC04G10530, OPUNC04G10540, OPUNC04G10570, OPUNC04G10610, OPUNC04G10660, OPUNC04G10700, OPUNC04G10710, OPUNC04G10730, OPUNC04G10760, OPUNC04G10770, OPUNC04G10820, OPUNC04G10830, OPUNC04G10860,
OPUNC04G10870, OPUNC04G10880, OPUNC04G10890, OPUNC04G10900, OPUNC04G10910, OPUNC04G10930, OPUNC04G10940, OPUNC04G10950, OPUNC04G10970, OPUNC04G10990, OPUNC04G11020, OPUNC04G11030, OPUNC04G11040, OPUNC04G11050, OPUNC04G11060, OPUNC04G11070, OPUNC04G11090, OPUNC04G11110, OPUNC04G11120, OPUNC04G11140, OPUNC04G11150, OPUNC04G11160, OPUNC04G11170, OPUNC04G11180, OPUNC04G11210,
OPUNC04G11240, OPUNC04G11250, OPUNC04G11280, OPUNC04G11290, OPUNC04G11300, OPUNC04G11320, OPUNC04G11330, OPUNC04G11340, OPUNC04G11350, OPUNC04G11360, OPUNC04G11370, OPUNC04G11380, OPUNC04G11390, OPUNC04G11410, OPUNC04G11440, OPUNC04G11450, OPUNC04G11470, OPUNC04G11480, OPUNC04G11490, OPUNC04G11500, OPUNC04G11510, OPUNC04G11530, OPUNC04G11590, OPUNC04G11600, OPUNC04G11610,
OPUNC04G11620, OPUNC04G11650, OPUNC04G11680, OPUNC04G11710, OPUNC04G11720, OPUNC04G11730, OPUNC04G11780, OPUNC04G11820, OPUNC04G11830, OPUNC04G11840, OPUNC04G11860, OPUNC04G11870, OPUNC04G11890, OPUNC04G11910, OPUNC04G11930, OPUNC04G11960, OPUNC04G12040, OPUNC04G12060, OPUNC04G12150, OPUNC04G12160, OPUNC04G12170, OPUNC04G12180, OPUNC04G12230, OPUNC04G12250, OPUNC04G12260

Regulon: OPUNC05G23490 targets
